Proline biosynthesis in Methylotuvimicrobium alcaliphilum 20Z

Genome GCF_000968535.2 (Gammaproteobacteria); 4 of 4 orthologous groups present.

- ProB, Glutamate 5-kinase (COG0263; EC 2.7.2.11): MEALZ_RS17575 (WP_014149999.1, 373 aa)
  L-glutamate + ATP = L-glutamyl 5-phosphate + ADP
- ProA, Gamma-glutamyl phosphate reductase (COG0014; EC 1.2.1.41): MEALZ_RS03870 (WP_014147297.1, 417 aa), MEALZ_RS09045 (WP_014148324.1, 418 aa)
  L-glutamate 5-semialdehyde + phosphate + NADP(+) = L-glutamyl 5-phosphate + NADPH + H(+)
- ProC, Pyrroline-5-carboxylate reductase (COG0345; EC 1.5.1.2): MEALZ_RS00710 (WP_014146655.1, 275 aa)
  (1) L-proline + NAD(+) = (S)-1-pyrroline-5-carboxylate + NADH + 2 H(+). (2) L-proline + NADP(+) = (S)-1-pyrroline-5-carboxylate + NADPH + 2 H(+)
- OCDMu, Ornithine cyclodeaminase (COG2423; EC 4.3.1.12): MEALZ_RS03730 (WP_046060967.1, 336 aa)
  L-ornithine = L-proline + NH4(+)
